A KEGG organism pathway
Organism: Amycolatopsis roodepoortensis (Prokaryotes > Bacteria > Actinomycetota > Amycolatopsis)
The steps and any description are KEGG's general ones. This genome's genes are matched to them by orthology.

Interactions and regulation (reference wiring, genes placed by orthology):
- Key: -> activation, -| inhibition, => induced expression, =| repressed expression, --- binding, -+- dissociation, ..> indirect effect, -/- lost interaction, ... state change.
- NQK81_33060 [MMAB] -> Cob(II)alamin (binding/association)
- Cobamide coenzyme -> scpA/NQK81_18345 [MUT]
- Cobamide coenzyme --- meaB
- meaB --- scpA/NQK81_18345 [MUT]

Genes:
- NQK81_33060: cob(I)yrinic acid a,c-diamide adenosyltransferase [K00798; EC 2.5.1.17]
- meaB (NQK81_18335): methylmalonyl Co-A mutase-associated GTPase MeaB [K07588; EC 3.6.5.-]
- meaB (NQK81_33985): methylmalonyl Co-A mutase-associated GTPase MeaB [K07588; EC 3.6.5.-]
- scpA (NQK81_18340): methylmalonyl-CoA mutase [K01847; EC 5.4.99.2]
- NQK81_18345: methylmalonyl-CoA mutase subunit beta [K01847; EC 5.4.99.2]
- metH (NQK81_37365): methionine synthase [K00548; EC 2.1.1.13]

This pathway is Cobalamin transport and metabolism - Amycolatopsis roodepoortensis.
KEGG pathway aroo04980
Class: Organismal Systems > Digestive system
